Target: VPS50
Organism: Homo sapiens
Evidence: text mining, prediction, high-throughput screens or automatic expansion of pathway diagrams; not curated as such by hand
Identifier: Q96JG6
Protein name: Syndetin

Text-mined or predicted regulation:
- Transcription factors without a cited paper, each regulates transcription of VPS50: CEBPA, ETS1, FOS, FOXA1, GATA2, GATA3, TFAP2C [PAZAR, DoRothEA confidence D]; CTCF [ARACNe-GTEx, PAZAR, DoRothEA confidence D]; LEF1 [ReMap, DoRothEA confidence D]; SIX5, USF1, YY1 [ENCODE-proximal]; THAP11 [HOCOMOCO, ReMap, DoRothEA confidence C]